Glycine biosynthesis in BD1-7 clade bacterium

Class: Amino-acid biosynthesis. Proteins placed by automatic annotation (unreviewed entries).

Sub-pathway: glycine from L-serine
Step 1 of 1: glycine hydroxymethyltransferase (EC 2.1.2.1). Genes: glyA (OPDIPICF_02032, A0A5S9QGL5)
  (6R)-5,10-methylene-5,6,7,8-tetrahydrofolate + glycine + H2O = (6S)-5,6,7,8-tetrahydrofolate + L-serine [RHEA:15481]
